Pathway: Inositol phosphate metabolism - Candidatus Vallotia laricis
KEGG pathway vla00562
Organism: Candidatus Vallotia laricis (Prokaryotes > Bacteria > Betaproteobacteria > Vallotiella)
Derived from the reference map by orthology, which does not show that the pathway is active here.
Class: Metabolism > Carbohydrate metabolism

## Reactions
- 1D-myo-Inositol 3-phosphate => myo-Inositol. 1D-myo-Inositol 3-phosphate + H2O <=> myo-Inositol + Orthophosphate (R01187, EC 3.1.3.25). Catalysed by myo-inositol-1(or 4)-monophosphatase: suhB (GKR41_00372).
- Inositol 1-phosphate => myo-Inositol. Inositol 1-phosphate + H2O <=> myo-Inositol + Orthophosphate (R01185, EC 3.1.3.25). Catalysed by myo-inositol-1(or 4)-monophosphatase: suhB.
- Glycerone phosphate => D-Glyceraldehyde 3-phosphate. D-Glyceraldehyde 3-phosphate <=> Glycerone phosphate (R01015, EC 5.3.1.1). Catalysed by triosephosphate isomerase (TIM): tpiA (GKR41_00294).
- myo-Inositol 4-phosphate => myo-Inositol. myo-Inositol 4-phosphate + H2O <=> myo-Inositol + Orthophosphate (R01186, EC 3.1.3.25). Catalysed by myo-inositol-1(or 4)-monophosphatase: suhB.
